AGORA2 Terrisporobacter glycolicus ERR2221120: Pyrimidine catabolism
Organism: Terrisporobacter glycolicus ERR2221120
14 reactions and 11 genes.

1. DCMP Deaminase (DCMPDA), EC 3.5.4.12
   dCMP + H2O + H+ <-> dUMP + Ammonium  (cytosol)
   Genes: ERR2221120.contigs.RAST.CDS.657

2. 5-Nucleotidase (dUMP) (NTD1), EC 3.1.3.5, 3.1.3.89
   dUMP + H2O -> Deoxyuridine + phosphate  (cytosol)
   Genes: ERR2221120.contigs.RAST.CDS.1774

3. Deoxycytidine Deaminase (DCYTD), EC 3.5.4.5
   Deoxycytidine + H2O + H+ -> Deoxyuridine + Ammonium  (cytosol)
   Genes: ERR2221120.contigs.RAST.CDS.798

4. Dihydropyrimidinase (5, 6-Dihydrouracil) (DHPM1), EC 3.5.2.2
   5,6-dihydrouracil + H2O -> N-carbamoyl-beta-alaninate + H+  (cytosol)
   Genes: ERR2221120.contigs.RAST.CDS.1076

5. B-Ureidopropionase (UPPN), EC 3.5.1.6
   N-carbamoyl-beta-alaninate + H2O + 2 H+ -> beta-alanine + CO2 + Ammonium  (cytosol)
   Genes: ERR2221120.contigs.RAST.CDS.1075

6. Dihydropyrimidinase (Dihydrothymine) (DHPM2), EC 3.5.2.2
   5,6-dihydrothymine + H2O -> 3-Ureidoisobutyrate + H+  (cytosol)
   Genes: ERR2221120.contigs.RAST.CDS.1076

7. Beta-Ureidopropionase (D-3-Amino-Isobutanoate Forming) (BUP2)
   3-Ureidoisobutyrate + H2O + 2 H+ -> D-3-Amino-isobutanoate + CO2 + Ammonium  (cytosol)
   Genes: ERR2221120.contigs.RAST.CDS.1075

8. Dihydrouracil Dehydrogenase (NADP) (DURAD), EC 1.3.1.2
   5,6-dihydrouracil + NADP+ <-> H+ + NADPH + uracil  (cytosol)
   Genes: ERR2221120.contigs.RAST.CDS.1071

9. Pyrimidine-Nucleoside Phosphorylase (Uracil) (PYNP2r), EC 2.4.2.2, 2.4.2.3
   phosphate + Uridine <-> alpha-D-Ribose 1-phosphate + uracil  (cytosol)
   Genes: ERR2221120.contigs.RAST.CDS.3230 or ERR2221120.contigs.RAST.CDS.1695

10. pyrimidine nucleoside phosphorylase cytosine (PYNP1r), EC 2.4.2.2
   cytosine + alpha-D-Ribose 1-phosphate <-> Cytidine + phosphate  (cytosol)
   Genes: ERR2221120.contigs.RAST.CDS.3230 or ERR2221120.contigs.RAST.CDS.1695

11. Cytidine Deaminase (CYTD), EC 3.5.4.5
   Cytidine + H2O + H+ -> Ammonium + Uridine  (cytosol)
   Genes: ERR2221120.contigs.RAST.CDS.798

12. Dihydrothymin Dehydrogenase (NADP) (DURAD2), EC 1.3.1.2
   5,6-dihydrothymine + NADP+ <-> H+ + NADPH + Thymine  (cytosol)
   Genes: ERR2221120.contigs.RAST.CDS.1071

13. DUTP Diphosphatase (DUTPDP), EC 3.6.1.-, 3.6.1.23, 3.6.1.9
   dUTP + H2O -> dUMP + H+ + Diphosphate  (cytosol)
   Genes: ERR2221120.contigs.RAST.CDS.3491

14. P1,P4-Bis(5-nucleosyl)-tetraphosphate nucleotidohydrolase (UP4GH), EC 3.6.1.17
   H2O + P1,P4-Bis(5-uridyl) tetraphosphate; UppppU <-> 2 H+ + UMP + UTP  (cytosol)
   Genes: ERR2221120.contigs.RAST.CDS.3521 or ERR2221120.contigs.RAST.CDS.3662